EMBL GEMs Caulobacter segnis ATCC 21756: Lipopolysaccharide Biosynthesis / Recycling
Organism: Caulobacter segnis ATCC 21756
39 reactions and 22 genes.
The model file names no subsystems; reactions are grouped by the subsystem or pathway that their identifiers have in BiGG, VMH, KEGG or MetaCyc, so a group may be only a fragment of its pathway.

1. 3-deoxy -D-manno-octulosonic -acid 8-phosphate synthase (KDOPS), EC 2.5.1.55
   D-Arabinose 5-phosphate + H2O + Phosphoenolpyruvate => 3-Deoxy-D-manno-octulosonate 8-phosphate + Phosphate  (cytosol)
   Genes: kdsA

2. 3-deoxy-manno-octulosonate-8-phosphatase (KDOPP), EC 3.1.3.45
   H2O + 3-Deoxy-D-manno-octulosonate 8-phosphate => 3-Deoxy-D-manno-2-octulosonate + Phosphate  (cytosol)

3. 3-deoxy-manno-octulosonate cytidylyltransferase (KDOCT2), EC 2.7.7.38
   CTP + 3-Deoxy-D-manno-2-octulosonate => CMP-3-deoxy-D-manno-octulosonate + Diphosphate  (cytosol)
   Genes: B7G68_RS17565 or B7G68_RS20720

4. 3-deoxy-D-manno-octulosonic acid transferase (MOAT), EC 2.4.99.12
   CMP-3-deoxy-D-manno-octulosonate + 2,3,2'3'-Tetrakis(beta-hydroxymyristoyl)-D-glucosaminyl-1,6-beta-D-glucosamine 1,4'-bisphosphate => CMP + H+ + KDO-lipid IV(A)  (cytosol)
   Genes: B7G68_RS19695

5. 3-deoxy-D-manno-octulosonic acid transferase (MOAT2), EC 2.4.99.13
   CMP-3-deoxy-D-manno-octulosonate + KDO-lipid IV(A) => CMP + H+ + KDO(2)-lipid IV(A)  (cytosol)
   Genes: B7G68_RS19695

6. 3-deoxy-D-manno-octulosonic acid transferase (glucosediaminyl) (MOAT2N)
   CMP-3-deoxy-D-manno-octulosonate + KDO-lipid IV(A) (glucosediaminyl) => CMP + H+ + KDO(2)-lipid IV(A) (glucosediaminyl)  (cytosol)

7. Endotoxin Synthesis (lauroyl transferase) (glucosediaminyl) (EDTXS1N)
   Dodecanoyl-ACP (n-C12:0ACP) + KDO(2)-lipid IV(A) (glucosediaminyl) => Acyl carrier protein + KDO(2)-lipid IV(A) with laurate (glucosediaminyl)  (cytosol)

8. UDP-N-acetylglucosamine acyltransferase (UAGAAT), EC 2.3.1.129
   (R)-3-Hydroxytetradecanoyl-[acyl-carrier protein] + UDP-N-acetyl-D-glucosamine <=> Acyl carrier protein + UDP-3-O-(3-hydroxytetradecanoyl)-N-acetylglucosamine  (cytosol)
   Genes: lpxA or (B7G68_RS11820 and lpxA)

9. UDP-2-N-acetylglucose-2,3-diamine acyltransferase (UAGAATN)
   (R)-3-Hydroxytetradecanoyl-[acyl-carrier protein] + UDP-2-N-acetylglucose-2,3-diamine <=> Acyl carrier protein + H+ + UDP-3-N-(3-hydroxytetradecanoyl)-2-N-acetylglucosediamine  (cytosol)
   Genes: lpxA

10. UDP-3-N-2-N-acetylglucosediamine deacetylase (UHGADAN)
   H2O + UDP-3-N-(3-hydroxytetradecanoyl)-2-N-acetylglucosediamine => Acetate + UDP-3-N-(3-hydroxytetradecanoyl)-glucose-2,3-diamine  (cytosol)

11. UDP-3-N-(3-hydroxymyristoyl)glucosediamine 2-N-acyltransferase (U23GAATN)
   (R)-3-Hydroxytetradecanoyl-[acyl-carrier protein] + UDP-3-N-(3-hydroxytetradecanoyl)-glucose-2,3-diamine => Acyl carrier protein + H+ + UDP-2,3-bis(3-hydroxytetradecanoyl)glucosediamine  (cytosol)
   Genes: lpxD

12. Lipid A disaccaride synthase (glucosediaminyl) (LPADSSN)
   2,3-Bis(3-hydroxytetradecanoyl)-beta-D-glucosediamine 1-phosphate + UDP-2,3-bis(3-hydroxytetradecanoyl)glucosediamine => H+ + UDP + Lipid A Disaccharide (glucosediaminyl)  (cytosol)
   Genes: WP_041538588.1

13. Tetraacyldisaccharide 4'kinase (glucosediaminyl) (TDSKN)
   ATP + Lipid A Disaccharide (glucosediaminyl) => ADP + H+ + 2,3,2'3'-Tetrakis(beta-hydroxymyristoyl)-D-glucosaminyl-1,6-beta-D-glucosediaminyl 1,4'-bisphosphate  (cytosol)
   Genes: lpxK

14. 3-deoxy-D-manno-octulosonic acid transferase (glucosediaminyl) (MOATN)
   CMP-3-deoxy-D-manno-octulosonate + 2,3,2'3'-Tetrakis(beta-hydroxymyristoyl)-D-glucosaminyl-1,6-beta-D-glucosediaminyl 1,4'-bisphosphate => CMP + H+ + KDO-lipid IV(A) (glucosediaminyl)  (cytosol)

15. UDP-N-2,N-3-di-(3-hydroxyacyl)glucosediamine pyrophosphatase (USHDN)
   H2O + UDP-2,3-bis(3-hydroxytetradecanoyl)glucosediamine => 2 H+ + UMP + 2,3-Bis(3-hydroxytetradecanoyl)-beta-D-glucosediamine 1-phosphate  (cytosol)
   Genes: B7G68_RS19255

16. UDP-3-O-acetylglucosamine deacetylase (UHGADA), EC 3.5.1.108
   H2O + UDP-3-O-(3-hydroxytetradecanoyl)-N-acetylglucosamine => Acetate + UDP-3-O-(3-hydroxytetradecanoyl)-D-glucosamine  (cytosol)
   Genes: lpxC

17. UDP-3-O-(3-hydroxymyristoyl)glucosamine acyltransferase (U23GAAT), EC 2.3.1.191
   (R)-3-Hydroxytetradecanoyl-[acyl-carrier protein] + UDP-3-O-(3-hydroxytetradecanoyl)-D-glucosamine => Acyl carrier protein + H+ + UDP-2,3-bis(3-hydroxytetradecanoyl)glucosamine  (cytosol)
   Genes: lpxD

18. Lipid A disaccaride synthase (LPADSS), EC 2.4.1.182
   2,3-Bis(3-hydroxytetradecanoyl)-beta-D-glucosaminyl 1-phosphate + UDP-2,3-bis(3-hydroxytetradecanoyl)glucosamine => H+ + Lipid A Disaccharide + UDP  (cytosol)
   Genes: WP_041538588.1

19. Tetraacyldisaccharide 4'kinase (TDSK), EC 2.7.1.130
   ATP + Lipid A Disaccharide => ADP + H+ + 2,3,2'3'-Tetrakis(beta-hydroxymyristoyl)-D-glucosaminyl-1,6-beta-D-glucosamine 1,4'-bisphosphate  (cytosol)
   Genes: lpxK

20. UDP-sugar hydrolase (USHD), EC 3.6.1.54
   H2O + UDP-2,3-bis(3-hydroxytetradecanoyl)glucosamine => 2 H+ + 2,3-Bis(3-hydroxytetradecanoyl)-beta-D-glucosaminyl 1-phosphate + UMP  (cytosol)
   Genes: B7G68_RS19255

21. Endotoxin Synthesis (myristoyl transferase) (glucosediaminyl) (EDTXS2N)
   Myristoyl-ACP (n-C14:0ACP) + KDO(2)-lipid IV(A) with laurate (glucosediaminyl) => Acyl carrier protein + KDO(2)-lipid (A) (glucosediaminyl)  (cytosol)

22. Heptosyltransferase I (LPS core synthesis) (glucosediaminyl) (HEPT1N)
   ADP-L-glycero-D-manno-heptose + KDO(2)-lipid (A) (glucosediaminyl) => ADP + H+ + Heptosyl-kdo2-lipidA (glucosediaminyl)  (cytosol)

23. Heptosyltransferase II (LPS core synthesis) (glucosediaminyl) (HEPT2N)
   ADP-L-glycero-D-manno-heptose + Heptosyl-kdo2-lipidA (glucosediaminyl) => ADP + H+ + Heptosyl-heptosyl-kdo2-lipidA (glucosediaminyl)  (cytosol)
   Genes: B7G68_RS01895

24. Glucosyltransferase (LPS core synthesis) (glucosediamine) (glucosyl-(1->4Hep1)-heptosyl-(1->3)-heptosyl-(1->5)-kdo2-lipidA) (GLCTR4N)
   UDPglucose + Heptosyl-heptosyl-kdo2-lipidA (glucosediaminyl) => H+ + UDP + Glucosyl-heptosyl-heptosyl-kdo2-lipidA (glucosediamine)  (cytosol)
   Genes: B7G68_RS03055

25. Heptosyltransferase (LPS core synthesis) (glucosediamine) (heptosyl-(1->3Hep2)-glucosyl-(1->4Hep1)-heptosyl-(1->3)-heptosyl-(1->5)-kdo2-lipidA) (HEPT5N)
   ADP-L-glycero-D-manno-heptose + Glucosyl-heptosyl-heptosyl-kdo2-lipidA (glucosediamine) => ADP + H+ + Heptosyl-glucosyl-heptosyl-heptosyl-kdo2-lipidA (glucosediamine)  (cytosol)

26. Geobacter metallireucens modelified lipid A transport via ABC system (periplasm) (GM2LIPAabcpp)
   ATP [cytosol] + H2O [cytosol] + Heptosyl-glucosyl-heptosyl-heptosyl-kdo2-lipidA (glucosediamine) [cytosol] => ADP [cytosol] + H+ [cytosol] + Phosphate [cytosol] + Heptosyl-glucosyl-heptosyl-heptosyl-kdo2-lipidA (glucosediamine) [periplasm]
   Genes: B7G68_RS19680

27. 4-amino-4-deoxy-L-arabinotransferase (LPS lipid A modification, periplasmic face of membrane)) (LA4NTGM2pp)
   Undecaprenyl phosphate-4-amino-4-deoxy-L-arabinose + Heptosyl-glucosyl-heptosyl-heptosyl-kdo2-lipidA (glucosediamine) => Undecaprenyl phosphate + 4-Amino-4-deoxy-L-arabinose modified core oligosaccharide lipid A (G. metallireducens, variant 2)  (periplasm)

28. G. metallireducens core lipid A transport via ABC system (periplasm to extracellular) (GM2LIPAabctex)
   ATP [cytosol] + H2O [cytosol] + 4-Amino-4-deoxy-L-arabinose modified core oligosaccharide lipid A (G. metallireducens, variant 2) [periplasm] => ADP [cytosol] + H+ [cytosol] + Phosphate [cytosol] + 4-Amino-4-deoxy-L-arabinose modified core oligosaccharide lipid A (G. metallireducens, variant 2) [extracellular space]

29. Undecaprenyl phosphate transport (cytoplasm to periplasm) (UDCPPtppi)
   Undecaprenyl phosphate [periplasm] => Undecaprenyl phosphate [cytosol]

30. Sedoheptulose 7-phosphate isomerase (S7PI), EC 5.3.1.28
   Sedoheptulose 7-phosphate => D-Glycero-D-manno-heptose 7-phosphate  (cytosol)
   Genes: B7G68_RS09625

31. D-glycero-D-manno-heptose 7-phosphate kinase (GMHEPK)
   ATP + D-Glycero-D-manno-heptose 7-phosphate => ADP + D-Glycero-D-manno-heptose 1,7-bisphosphate + H+  (cytosol)
   Genes: rfaE1

32. D-glycero-D-manno-heptose 1,7-bisphosphate phosphatase (GMHEPPA)
   D-Glycero-D-manno-heptose 1,7-bisphosphate + H2O => D-Glycero-D-manno-heptose 1-phosphate + Phosphate  (cytosol)
   Genes: B7G68_RS20940

33. D-glycero-D-manno-hepose 1-phosphate adenyltransferase (GMHEPAT), EC 2.7.7.70
   ATP + D-Glycero-D-manno-heptose 1-phosphate + H+ => ADP-D-glycero-D-manno-heptose + Diphosphate  (cytosol)
   Genes: rfaE1

34. ADP-D-glycero-D-manno-heptose epimerase (AGMHE), EC 5.1.3.20
   ADP-D-glycero-D-manno-heptose => ADP-L-glycero-D-manno-heptose  (cytosol)
   Genes: rfaD

35. UDP-N-acetylglucosamine 3-dehydrogenase, NAD-dependent (UACGAMDH)
   NAD+ + UDP-N-acetyl-D-glucosamine <=> H+ + NADH + UDP-2-acetamido-2-deoxy-alpha-D-ribo-hexopyranos-3-ulose  (cytosol)
   Genes: B7G68_RS07270

36. UDP-2-acetamido-2-deoxy-alpha-D-ribo-hexopyranos-3-ulose 3-aminotransferase (UACGAMOAT)
   L-Glutamate + UDP-2-acetamido-2-deoxy-alpha-D-ribo-hexopyranos-3-ulose <=> 2-Oxoglutarate + UDP-2-N-acetylglucose-2,3-diamine  (cytosol)
   Genes: B7G68_RS20905

37. UDP-4''-ketopentose:UDP-4-amino-4-deoxy-L-arabinose aminotransferase (UDPKAAT), EC 2.6.1.87
   L-Glutamate + UDP-4-keto-pyranose <=> 2-Oxoglutarate + Uridine 5''-diphospho-{beta}-4-deoxy-4-amino-L-arabinose  (cytosol)
   Genes: pseC or B7G68_RS16710

38. UDP-glucuronate C-4'' decarboxylase (UDPGDC), EC 1.1.1.305
   NAD+ + UDP-D-glucuronate => CO2 + NADH + UDP-4-keto-pyranose  (cytosol)

39. Transport (cytoplasm to periplasm) (ULA4Ntppi)
   Undecaprenyl phosphate-4-amino-4-deoxy-L-arabinose [cytosol] => Undecaprenyl phosphate-4-amino-4-deoxy-L-arabinose [periplasm]